CRISPR-Cas system in Mycobacterium avium sub paratuberculosis K-10

Genome GCF_000007865.1 (Actinomycetota); 2 of 46 orthologous groups present.

- Csa3, CRISPR-associated protein Csa3, CARF domain (COG3415): MAP_RS05340 (WP_010949073.1, 329 aa), MAP_RS13305 (WP_003878491.1, 329 aa), MAP_RS15775 (WP_003874960.1, 329 aa)
- Cas9, CRISPR-Cas system type-II protein Cas9 (COG3513): MAP_RS15395 (WP_003875037.1, 238 aa)
Not found in this genome: Cas3 (COG1203), Csm5 (COG1332), Cmr4 (COG1336), Csm3 (COG1337), Cas2 (COG1343), Cas10 (COG1353), Cmr1 (COG1367), Csm2 (COG1421), Cas4 (COG1468), Csx1 (COG1517), Cas1 (COG1518), Csm4 (COG1567), Cas6 (COG1583), Cmr6 (COG1604), Cas5 (COG1688), Cmr3 (COG1769), Cas7 (COG1857), Cas3 (COG2254), Cmr5 (COG3337), Cas7 (COG3649), Csm6 (COG4006), Cas4 (COG4343), Cas6a (COG5551), Cas10d (COG5930), Cas12a (COG5931), Cas3f (COG5932), Cas5f (COG5933), Cas6e (COG5934), Cas6f (COG5935), Cas7f (COG5936), Cas8a4 (COG5937), Cas8b1 (COG5938), Cas8b2 (COG5939), Cas8b3 (COG5940), Cas8c (COG5941), Cas8e (COG5942), Cas8f (COG5943), Cas8g1 (COG5944), Csb1gr7 (COG5945), Csb5gr5 (COG5946), Csc1gr5 (COG5947), Csc2gr7 (COG5948), Cse2gr11 (COG5949), Csx10gr5 (COG5950)
